Carbohydrates and related molecules in Streptococcus urinalis 2285 97
Subsystem of EMBL GEMs Streptococcus urinalis 2285 97, a genome-scale metabolic model of Streptococcus urinalis 2285 97. It holds 6 reactions and 4 genes.
The model file names no subsystems; reactions are grouped by the subsystem or pathway that their identifiers have in BiGG, VMH, KEGG or MetaCyc, so a group may be only a fragment of its pathway.

reaction | equation | compartment | EC | gene rule | PMID
ARABRr: Arabinose reductase | L-Arabinose + H+ + NADPH <=> NADP+ + L Arabinitol | cytosol | 1.1.1.2, 1.1.1.21 | WP_006739505.1 | -
BG_CELLB: Beta glucosidase  cellobiose | H2O + Cellobiose => 2 D-Glucose | extracellular space | 3.2.1.21, 3.2.1.74 | WP_006739535.1 | -
BG_MADG: Beta glucosidase  methyl alpha D glucoside | H2O + Alpha Methyl D glucoside => D-Glucose + Methanol | extracellular space | 3.2.1.21 | WP_006739535.1 | -
BG_MBDG: Beta glucosidase | H2O + Beta Methylglucoside => D-Glucose + Methanol | extracellular space | 3.2.1.21 | WP_006739535.1 | -
MLTG6: Maltodextrin glucosidase  dextrin | 2 H2O + Dextrin => 2 D-Glucose | cytosol | - | WP_006739329.1 | -
S6PG: Salicin 6 phosphate glucohydrolase | H2O + Salicin 6-phosphate => D-Glucose 6-phosphate + 2 Hydroxymethyl phenol | cytosol | 3.2.1.86 | WP_006740389.1 | -

Genes: WP_006739505.1, WP_006739535.1, WP_006739329.1, WP_006740389.1